Organism: Mus musculus (translated from human by orthology)

Regulation collected from pathway and interaction resources:
Src (Proto-oncogene tyrosine-protein kinase Src) inhibits [this gene product] [HPRD, PhosphoSite, SIGNOR, dbPTM, iPTMnet, phosphoELM; PMID 17456551, 18938240, 15592455, 18083107]
Bub1b (Mitotic checkpoint serine/threonine-protein kinase BUB1 beta) acts on [this gene product] [HPRD, Lit-BM-17, PhosphoPoint, SPIKE; PMID 12419313, 16189514]
Acvr1 (Activin receptor type-1) acts on [this gene product] [HPRD, PhosphoPoint; PMID 15761153]
Atm (Serine-protein kinase ATM) acts on [this gene product] [HPRD, PhosphoPoint; PMID 9707615]
Bub1 acts on [this gene product] [HPRD, PhosphoPoint; PMID 12419313]
Prkd1 (Serine/threonine-protein kinase D1) acts on [this gene product] [PhosphoSite; PMID 31492751]
Tgfbr1 (TGF-beta receptor type-1) acts on [this gene product] [Cui2007, HPRD, NetPath, PhosphoPoint, Wang; PMID 12429842]
Tgfbr2 (TGF-beta receptor type-2) acts on [this gene product] [Cui2007, HPRD, Lit-BM-17, NetPath, PhosphoPoint, Wang; PMID 12429842]
E2f4 (Transcription factor E2F4) regulates transcription of [this gene product] [HTRIdb; PMID 17531812]
Phosphorylation at Ser258 by Prkd1 [PhosphoSite]
Phosphorylation at Tyr277 by Prkd1 [PhosphoSite]
Phosphorylation at Tyr737 by Src [PhosphoSite, SIGNOR, dbPTM; PMID 18938240, 15592455, 17456551, 18083107]
Phosphorylation at Tyr751 by Src [HPRD, PhosphoSite, phosphoELM]
Binding partners, no direction known: 9330159F19Rik [HPRD, SPIKE; PMID 16189514]; Ap1m1 [HINT, HPRD, IntAct, SPIKE; PMID 33961781, 9341158, 16189514, 9420248]; Ap1m2 [HINT, HPRD, InnateDB, IntAct, SPIKE; PMID 33961781, 12086608, 25416956, 16189514]; Ap2a1 [HINT, NetPath; PMID 33961781, 35271311, 12577067]; Ap2a2 [HINT, HPRD, SPIKE; PMID 12086608, 33961781, 35271311, 16189514]; [this gene product] [HINT, NetPath; PMID 10944104, 16903783, 12577067]; Ap2m1 [HINT, HPRD, IntAct, SPIKE; PMID 32719457, 33961781, 35271311, 12086608, 16189514, 30021884, 16713569]; Ap2s1 [HINT, HPRD, NetPath, SPIKE; PMID 12086608, 32719457, 33961781, 35271311, 12577067, 16189514]; Apc [SPIKE; PMID 20936779]; Atp6v1g1 [HPRD, SPIKE; PMID 16189514]; Clint1 [HINT, HPRD; PMID 12429846, 35044719]; Dhx58 [HPRD, SPIKE; PMID 16189514]; Grb2 [DOMINO, NetPath, SPIKE; PMID 12577067]; Gtf2i [HuRI, IntAct; PMID 24722188, 32296183]; Itsn1 [HINT, IntAct, Lit-BM-17; PMID 33961781, 35044719, 35271311, 18654987, 22558309]; Ldlrap1 [BioGRID, HINT, HPRD, HuRI, IntAct, SPIKE; PMID 12221107, 16516836, 16189514, 25416956, 27107012, 32296183]; Mea1 [HINT, HPRD, InnateDB, IntAct, SPIKE; PMID 33961781, 16189514]; Mlh1 [HINT, HPRD, HuRI, IntAct, SPIKE; PMID 25910212, 16189514, 27107012, 32296183]; Necap2 [HINT, HPRD, IntAct, SPIKE; PMID 33961781, 35271311, 16189514, 17145710]; Neu4 [HuRI, InnateDB; PMID 25416956]; Nup54 [HPRD, HuRI, SPIKE; PMID 16189514]; Pom121 [HPRD, HuRI, SPIKE; PMID 16189514, 16713569]; Ribc2 [HPRD, SPIKE; PMID 16189514]; Tent5c [HPRD, SPIKE; PMID 16189514]; Terf2ip [HPRD, SPIKE; PMID 16189514]; Thap1 [HPRD, InnateDB, IntAct, SPIKE; PMID 16189514, 25416956, 16713569]; Tubgcp4 [HPRD, SPIKE; PMID 16189514]; Txn2 [HuRI, InnateDB; PMID 25416956]; U2af1 [HuRI, InnateDB; PMID 25416956]

Target: Ap2b1
Identifier: Q9DBG3
Protein name: AP-2 complex subunit beta